# Peroxisome - Takifugu flavidus (sansaifugu)
KEGG pathway tfs04146
Organism: Takifugu flavidus (sansaifugu) (Eukaryotes > Animals > Fishes > other Teleostei)
Genes are placed on KEGG's reference pathway by orthology. The organism may not use every step.
Class: Cellular Processes > Transport and catabolism

Interactions and regulation (reference wiring, genes placed by orthology)
  pex1 is linked to pex6 (relation type not given).
  pex6 is linked to pex26 (relation type not given).
  pex7 is linked to pex5la/pex5 (relation type not given).
  pex5la/pex5 is linked to pex14 (relation type not given).
  pex13 is linked to pex14 (relation type not given).

Genes
  idh1 (130523294): isocitrate dehydrogenase [NADP] cytoplasmic [K00031; EC 1.1.1.42]
  idh2 (130536218): isocitrate dehydrogenase [NADP], mitochondrial [K00031; EC 1.1.1.42]
  xdh (130523018): xanthine dehydrogenase/oxidase isoform X1 [K00106; EC 1.17.1.4, 1.17.3.2]
  acox3 (130523194): peroxisomal acyl-coenzyme A oxidase 3 isoform X1 [K00232; EC 1.3.3.6]
  acox1 (130527302): LOW QUALITY PROTEIN: peroxisomal acyl-coenzyme A oxidase 1 [K00232; EC 1.3.3.6]
  ddo (130539908): D-aspartate oxidase [K00272; EC 1.4.3.1]
  130525625: D-amino-acid oxidase-like isoform X1 [K00273; EC 1.4.3.3]
  pipox (130534496): peroxisomal sarcosine oxidase [K00306; EC 1.5.3.1, 1.5.3.7]
  130533684: peroxisomal N(1)-acetyl-spermine/spermidine oxidase-like isoform X1 [K00308; EC 1.5.3.13]
  130533686: peroxisomal N(1)-acetyl-spermine/spermidine oxidase-like [K00308; EC 1.5.3.13]
  phyh (130519338): phytanoyl-CoA dioxygenase, peroxisomal [K00477; EC 1.14.11.18]
  crata (130517185): carnitine O-acetyltransferase [K00624; EC 2.3.1.7]
  cratb (130517904): carnitine O-acetyltransferase b isoform X1 [K00624; EC 2.3.1.7]
  130525866: carnitine O-acetyltransferase-like isoform X1 [K00624; EC 2.3.1.7]
  gnpat2 (130515957): dihydroxyacetone phosphate acyltransferase [K00649; EC 2.3.1.42]
  gnpat (130516289): dihydroxyacetone phosphate acyltransferase [K00649; EC 2.3.1.42]
  130523915: peroxisomal succinyl-coenzyme A thioesterase-like [K00659; EC 2.3.1.65, 3.1.2.27, 3.1.2.2]
  agps (130528773): alkyldihydroxyacetonephosphate synthase, peroxisomal [K00803; EC 2.5.1.26]
  agxta (130528920): alanine--glyoxylate and serine--pyruvate aminotransferase a [K00830; EC 2.6.1.44, 2.6.1.45, 2.6.1.51]
  agxtb (130538450): alanine--glyoxylate and serine--pyruvate aminotransferase b isoform X1 [K00830; EC 2.6.1.44, 2.6.1.45, 2.6.1.51]
  mvk (130525616): mevalonate kinase isoform X1 [K00869; EC 2.7.1.36]
  mlycd (130536641): malonyl-CoA decarboxylase, mitochondrial [K01578; EC 4.1.1.9]
  hmgcll1 (130533713): 3-hydroxy-3-methylglutaryl-CoA lyase, cytoplasmic [K01640; EC 4.1.3.4]
  hmgcl (130540181): hydroxymethylglutaryl-CoA lyase, mitochondrial [K01640; EC 4.1.3.4]
  amacr (130517416): alpha-methylacyl-CoA racemase isoform X1 [K01796; EC 5.1.99.4]
  acsl2 (130526344): long-chain-fatty-acid--CoA ligase 1 isoform X1 [K01897; EC 6.2.1.3]
  acsl1a (130527593): long-chain-fatty-acid--CoA ligase 1a isoform X1 [K01897; EC 6.2.1.3]
  acsl4a (130531144): long-chain-fatty-acid--CoA ligase 4 isoform X1 [K01897; EC 6.2.1.3]
  130531839: long-chain-fatty-acid--CoA ligase 1-like [K01897; EC 6.2.1.3]
  acsl3a (130534530): long-chain-fatty-acid--CoA ligase 3a isoform X1 [K01897; EC 6.2.1.3]
  acsl5 (130534774): long-chain-fatty-acid--CoA ligase 5 [K01897; EC 6.2.1.3]
  acsl6 (130537021): long-chain-fatty-acid--CoA ligase 6 isoform X1 [K01897; EC 6.2.1.3]
  acsl3b (130538740): long-chain-fatty-acid--CoA ligase 3b isoform X1 [K01897; EC 6.2.1.3]
  nudt13 (130525272): nucleoside diphosphate-linked moiety X motif 13 isoform X1 [K03426; EC 3.6.1.22]
  130525703: NAD-capped RNA hydrolase NUDT12-like [K03426; EC 3.6.1.22]
  130525704: NAD-capped RNA hydrolase NUDT12-like [K03426; EC 3.6.1.22]
  130536566: uncharacterized protein LOC130536566 [K03781; EC 1.11.1.6]
  cat (130536756): catalase [K03781; EC 1.11.1.6]
  sod2 (130515809): superoxide dismutase [Mn], mitochondrial isoform X1 [K04564; EC 1.15.1.1]
  sod1 (130537396): superoxide dismutase [Cu-Zn] [K04565; EC 1.15.1.1]
  abcd1 (130530297): ATP-binding cassette sub-family D member 1 isoform X1 [K05675; EC 7.6.2.4]
  130519301: ATP-binding cassette sub-family D member 2-like isoform X1 [K05676; EC 7.6.2.4]
  abcd3a (130513663): ATP-binding cassette sub-family D member 3a isoform X1 [K05677; EC 7.6.2.4]
  abcd4 (130516440): ATP-binding cassette sub-family D member 4 [K05678; EC 7.6.2.8]
  crot (130532267): peroxisomal carnitine O-octanoyltransferase isoform X1 [K05940; EC 2.3.1.137]
  pex2 (130514011): peroxin-2 [K06664; EC 2.3.2.27, 2.3.2.36]
  acaa1 (130527548): LOW QUALITY PROTEIN: 3-ketoacyl-CoA thiolase, peroxisomal [K07513; EC 2.3.1.16]
  ehhadh (130522172): peroxisomal bifunctional enzyme [K07514; EC 4.2.1.17, 1.1.1.35, 5.3.3.8]
  pecr (130538723): peroxisomal trans-2-enoyl-CoA reductase [K07753; EC 1.3.1.38]
  ephx2 (130523413): bifunctional epoxide hydrolase 2 [K08726; EC 3.3.2.10, 3.1.3.76]
  130515253: long-chain fatty acid transport protein 2-like [K08746; EC 6.2.1.-, 6.2.1.3]
  130521922: long-chain fatty acid transport protein 2-like [K08746; EC 6.2.1.-, 6.2.1.3]
  130535897: long-chain fatty acid transport protein 2-like [K08746; EC 6.2.1.-, 6.2.1.3]
  130535898: long-chain fatty acid transport protein 2-like [K08746; EC 6.2.1.-, 6.2.1.3]
  scp2a (130538501): sterol carrier protein 2 isoform X1 [K08764; EC 2.3.1.176]
  130522496: dehydrogenase/reductase SDR family member 4-like isoform X1 [K11147; EC 1.1.-.-]
  prdx5 (130537584): peroxiredoxin-5, mitochondrial [K11187; EC 1.11.1.24]
  hao1 (130522453): hydroxyacid oxidase 1 [K11517; EC 1.1.3.15]
  hao2 (130530204): hydroxyacid oxidase 2 [K11517; EC 1.1.3.15]
  acot8 (130524564): acyl-coenzyme A thioesterase 8 [K11992; EC 3.1.2.27]
  hacl1 (130532614): 2-hydroxyacyl-CoA lyase 1 [K12261; EC 4.1.2.63]
  hsd17b4 (130525784): peroxisomal multifunctional enzyme type 2 isoform X1 [K12405; EC 1.1.1.-, 4.2.1.107, 4.2.1.119]
  ech1 (130534960): delta(3,5)-Delta(2,4)-dienoyl-CoA isomerase, mitochondrial [K12663; EC 5.3.3.21]
  decr2 (130525595): peroxisomal 2,4-dienoyl-CoA reductase [(3E)-enoyl-CoA-producing] isoform X1 [K13237; EC 1.3.1.124]
  eci2 (130513759): enoyl-CoA delta isomerase 2, mitochondrial isoform X1 [K13239; EC 5.3.3.8]
  pmvk (130532127): phosphomevalonate kinase [K13273; EC 2.7.4.2]
  prdx2 (130526689): peroxiredoxin-2 [K13279; EC 1.11.1.24]
  prdx1 (130538408): peroxiredoxin-1 [K13279; EC 1.11.1.24]
  130533032: glutathione S-transferase kappa 1-like [K13299; EC 2.5.1.18]
  pex16 (130514811): peroxin-16 [K13335]
  pex3 (130516574): peroxin-3 [K13336]
  pex19 (130539376): peroxin-19 [K13337]
  pex1 (130518373): peroxin-1 [K13338; EC 3.6.4.-]
  pex6 (130527409): peroxin-6 [K13339; EC 3.6.4.-]
  pex26 (130519145): peroxin-26 [K13340]
  pex7 (130516169): peroxin-7 [K13341]
  pex5la (130528195): peroxin-5 [K13342]
  pex5 (130532936): peroxin-5 [K13342]
  pex14 (130530646): peroxin-14 [K13343]
  pex13 (130533848): peroxin-13 [K13344]
  pex12 (130514646): peroxin-12 [K13345]
  pex10 (130529619): peroxin-10 [K13346; EC 2.3.2.27]
  pxmp2 (130525645): peroxisomal membrane protein 2 [K13347]
  mpv17l (130514468): Mpv17-like protein [K13349]
  130527961: Mpv17-like protein [K13349]
  si:ch211-120k19.1 (130533048): Mpv17-like protein [K13349]
  pxmp4 (130524964): peroxisomal membrane protein 4 [K13350]
  pex11a (130536908): peroxisomal membrane protein 11A [K13351]
  pex11b (130518268): peroxisomal membrane protein 11B [K13352]
  pex11g (130528363): peroxisomal membrane protein 11C [K13353]
  slc25a17l (130514910): peroxisomal membrane protein PMP34 [K13354]
  nudt19 (130521558): nucleoside diphosphate-linked moiety X motif 19 [K13355; EC 3.6.1.77]
  si:dkey-97m3.1 (130519122): fatty acyl-CoA reductase 1 isoform X1 [K13356; EC 1.2.1.84]
  far1 (130536956): fatty acyl-CoA reductase 1 isoform X1 [K13356; EC 1.2.1.84]
  nudt7 (130536872): peroxisomal coenzyme A diphosphatase NUDT7 [K17879; EC 3.6.1.77]
